Protein modification > phosphorylation > CAMK protein kinase superfamily > protein kinase (CRK)
Oryza alta, MapMan bin assignment (PLAZA 5.0)

Identifier: 18.4.5.5
Parent bin: Protein modification > phosphorylation > CAMK protein kinase superfamily

Genes assigned to this bin (9):
GWHGAZTO009345 GWHGAZTO074354 GWHGAZTO089244 GWHGAZTO092585 GWHGAZTO045283 GWHGAZTO092788 GWHGAZTO024198 GWHGAZTO061659 GWHGAZTO073371
